A KEGG organism pathway
Organism: Rhizobiales bacterium NRL2 (Prokaryotes > Bacteria > Alphaproteobacteria > unclassified Rhizobiales)
The steps and any description are KEGG's general ones. This genome's genes are matched to them by orthology.

## Reactions
  L-Tyrosine => L-Tyrosyl-tRNA(Tyr). ATP + L-Tyrosine + tRNA(Tyr) <=> AMP + Diphosphate + L-Tyrosyl-tRNA(Tyr) (R02918, EC 6.1.1.1). Catalysed by tyrosyl-tRNA synthetase: TEF_11555.
  L-Alanine => L-Alanyl-tRNA. ATP + L-Alanine + tRNA(Ala) <=> AMP + Diphosphate + L-Alanyl-tRNA (R03038, EC 6.1.1.7). Catalysed by alanyl-tRNA synthetase: TEF_09785.
  L-Arginine => L-Arginyl-tRNA(Arg). ATP + L-Arginine + tRNA(Arg) <=> AMP + Diphosphate + L-Arginyl-tRNA(Arg) (R03646, EC 6.1.1.19). Catalysed by arginyl-tRNA synthetase: TEF_07275.
  L-Asparaginyl-tRNA(Asn) => L-Aspartyl-tRNA(Asn). L-Asparaginyl-tRNA(Asn) + L-Glutamate + Orthophosphate + ADP <=> L-Aspartyl-tRNA(Asn) + L-Glutamine + ATP + H2O (R04212, EC 6.3.5.6). Catalysed by aspartyl-tRNA(Asn)/glutamyl-tRNA(Gln) amidotransferase subunit A: TEF_01885, TEF_10465, gatA (TEF_19670), TEF_20110; aspartyl-tRNA(Asn)/glutamyl-tRNA(Gln) amidotransferase subunit B: gatB (TEF_19665); aspartyl-tRNA(Asn)/glutamyl-tRNA(Gln) amidotransferase subunit C: TEF_19675.
  L-Cysteine => L-Cysteinyl-tRNA(Cys). ATP + L-Cysteine + tRNA(Cys) <=> AMP + Diphosphate + L-Cysteinyl-tRNA(Cys) (R03650, EC 6.1.1.16). Catalysed by cysteinyl-tRNA synthetase: TEF_20185; cysteinyl-tRNA synthetase, unknown class: TEF_17970.
  Glutaminyl-tRNA => L-Glutamyl-tRNA(Gln). Glutaminyl-tRNA + L-Glutamate + Orthophosphate + ADP <=> L-Glutamyl-tRNA(Gln) + L-Glutamine + ATP + H2O (R03905, EC 6.3.5.7). Catalysed by aspartyl-tRNA(Asn)/glutamyl-tRNA(Gln) amidotransferase subunit A: TEF_01885, TEF_10465, gatA, TEF_20110; aspartyl-tRNA(Asn)/glutamyl-tRNA(Gln) amidotransferase subunit B: gatB; aspartyl-tRNA(Asn)/glutamyl-tRNA(Gln) amidotransferase subunit C: TEF_19675.
  Glycine => Glycyl-tRNA(Gly). ATP + Glycine + tRNA(Gly) <=> AMP + Diphosphate + Glycyl-tRNA(Gly) (R03654, EC 6.1.1.14). Catalysed by glycyl-tRNA synthetase alpha chain: TEF_03445; glycyl-tRNA synthetase beta chain: TEF_03440.
  L-Histidine => L-Histidyl-tRNA(His). ATP + L-Histidine + tRNA(His) <=> AMP + Diphosphate + L-Histidyl-tRNA(His) (R03655, EC 6.1.1.21). Catalysed by histidyl-tRNA synthetase: TEF_06905.
  L-Isoleucine => L-Isoleucyl-tRNA(Ile). ATP + L-Isoleucine + tRNA(Ile) <=> AMP + Diphosphate + L-Isoleucyl-tRNA(Ile) (R03656, EC 6.1.1.5). Catalysed by isoleucyl-tRNA synthetase: TEF_13555.
  L-Leucine => L-Leucyl-tRNA. ATP + L-Leucine + tRNA(Leu) <=> AMP + Diphosphate + L-Leucyl-tRNA (R03657, EC 6.1.1.4). Catalysed by leucyl-tRNA synthetase: TEF_01195.
  L-Lysine => L-Lysyl-tRNA. ATP + L-Lysine + tRNA(Lys) <=> AMP + Diphosphate + L-Lysyl-tRNA (R03658, EC 6.1.1.6). Catalysed by lysyl-tRNA synthetase, class I: TEF_08250.
  L-Methionine => L-Methionyl-tRNA. ATP + L-Methionine + tRNA(Met) <=> AMP + Diphosphate + L-Methionyl-tRNA (R03659, EC 6.1.1.10). Catalysed by methionyl-tRNA synthetase: TEF_12200.
  L-Methionyl-tRNA + 10-Formyltetrahydrofolate <=> Tetrahydrofolate + N-Formylmethionyl-tRNA (R03940, EC 2.1.2.9). Catalysed by methionyl-tRNA formyltransferase: TEF_13645.
  L-Phenylalanine => L-Phenylalanyl-tRNA(Phe). ATP + L-Phenylalanine + tRNA(Phe) <=> AMP + Diphosphate + L-Phenylalanyl-tRNA(Phe) (R03660, EC 6.1.1.20). Catalysed by phenylalanyl-tRNA synthetase alpha chain: TEF_04345; phenylalanyl-tRNA synthetase beta chain: TEF_04350.
  L-Proline => L-Prolyl-tRNA(Pro). ATP + L-Proline + tRNA(Pro) <=> AMP + Diphosphate + L-Prolyl-tRNA(Pro) (R03661, EC 6.1.1.15). Catalysed by prolyl-tRNA synthetase: TEF_10945.
  L-Serine => L-Seryl-tRNA(Ser). ATP + L-Serine + tRNA(Ser) <=> AMP + Diphosphate + L-Seryl-tRNA(Ser) (R03662, EC 6.1.1.11). Catalysed by seryl-tRNA synthetase: TEF_07320.
  L-Threonine => L-Threonyl-tRNA(Thr). ATP + L-Threonine + tRNA(Thr) <=> AMP + Diphosphate + L-Threonyl-tRNA(Thr) (R03663, EC 6.1.1.3). Catalysed by threonyl-tRNA synthetase: TEF_11505.
  L-Tryptophan => L-Tryptophanyl-tRNA(Trp). ATP + L-Tryptophan + tRNA(Trp) <=> AMP + Diphosphate + L-Tryptophanyl-tRNA(Trp) (R03664, EC 6.1.1.2). Catalysed by tryptophanyl-tRNA synthetase: TEF_06715.
  L-Valine => L-Valyl-tRNA(Val). ATP + L-Valine + tRNA(Val) <=> AMP + Diphosphate + L-Valyl-tRNA(Val) (R03665, EC 6.1.1.9). Catalysed by valyl-tRNA synthetase: TEF_17165.
  L-Aspartate => L-Aspartyl-tRNA(Asp). tRNA(Asp) + L-Aspartate + ATP <=> L-Aspartyl-tRNA(Asp) + Diphosphate + AMP (R05577, EC 6.1.1.12). Catalysed by aspartyl-tRNA synthetase: TEF_12475.
  L-Glutamate => L-Glutamyl-tRNA(Glu). tRNA(Glu) + L-Glutamate + ATP <=> L-Glutamyl-tRNA(Glu) + Diphosphate + AMP (R05578, EC 6.1.1.17). Catalysed by glutamyl-tRNA synthetase: TEF_11055, TEF_11200.
  L-Serine => L-Seryl-tRNA(Sec). ATP + L-Serine + tRNA(Sec) <=> AMP + Diphosphate + L-Seryl-tRNA(Sec) (R08218, EC 6.1.1.11). Catalysed by seryl-tRNA synthetase: TEF_07320.

## Other genes on the map
  TEF_00615: tRNA-Glu [K14224]
  TEF_01565: tRNA-Gly [K14225]
  TEF_02285: tRNA-Leu [K14228]
  TEF_02290: tRNA-Leu [K14228]
  TEF_02410: tRNA-Arg [K14219]
  TEF_02580: tRNA-Ile [K14227]
  TEF_02585: tRNA-Ala [K14218]
  TEF_03335: tRNA-Ser [K14233]
  TEF_03530: tRNA-His [K14226]
  TEF_04070: tRNA-Met [K14230]
  TEF_04885: tRNA-Ala [K14218]
  TEF_05885: tRNA-Leu [K14228]
  TEF_06590: tRNA-Thr [K14234]
  TEF_06775: tRNA-Gly [K14225]
  TEF_08510: tRNA-Met [K14230]
  TEF_09920: tRNA-Lys [K14229]
  TEF_10105: tRNA-Thr [K14234]
  TEF_10290: tRNA-Gln [K14223]
  TEF_10480: tRNA-Leu [K14228]
  TEF_10510: tRNA-Val [K14237]
  TEF_10520: tRNA-Asp [K14221]
  TEF_10790: tRNA-Pro [K14232]
  TEF_11675: tRNA-Lys [K14229]
  TEF_12170: tRNA-Ser [K14233]
  TEF_12230: tRNA-Ala [K14218]
  TEF_12235: tRNA-Ile [K14227]
  TEF_12365: tRNA-Glu [K14224]
  TEF_12540: tRNA-Phe [K14231]
  TEF_13060: tRNA-Ala [K14218]
  TEF_13490: tRNA-Ser [K14233]
  TEF_14075: tRNA-Arg [K14219]
  TEF_14310: tRNA-Pro [K14232]
  TEF_16095: tRNA-Met [K14230]
  TEF_16455: tRNA-Gln [K14223]
  TEF_17190: tRNA-Cys [K14222]
  TEF_17200: tRNA-Asn [K14220]
  TEF_17470: tRNA-Arg [K14219]
  TEF_17490: tRNA-Pro [K14232]
  TEF_17580: tRNA-Arg [K14219]
  TEF_18270: tRNA-Leu [K14228]
  TEF_18985: tRNA-Val [K14237]
  TEF_19420: tRNA-Val [K14237]
  TEF_21285: tRNA-Ser [K14233]
  TEF_21895: tRNA-Trp [K14235]
  TEF_21905: tRNA-Gly [K14225]
  TEF_21910: tRNA-Tyr [K14236]
  TEF_21920: tRNA-Thr [K14234]

## Compounds on the reference map, across all species
L-Glutamate; Glycine; L-Alanine; L-Lysine; L-Aspartate; L-Arginine; L-Glutamine; L-Serine; L-Methionine; L-Tryptophan; L-Phenylalanine; L-Tyrosine; L-Cysteine; Tetrahydrofolate; L-Leucine; L-Histidine; L-Proline; L-Asparagine; L-Valine; L-Threonine; 10-Formyltetrahydrofolate; L-Isoleucine; L-Alanyl-tRNA; O-Phospho-L-serine; L-Lysyl-tRNA; L-Leucyl-tRNA; L-Arginyl-tRNA(Arg); Glutaminyl-tRNA; Glycyl-tRNA(Gly); L-Methionyl-tRNA; L-Seryl-tRNA(Ser); L-Valyl-tRNA(Val); L-Prolyl-tRNA(Pro); L-Tyrosyl-tRNA(Tyr); L-Aspartyl-tRNA(Asp); L-Glutamyl-tRNA(Glu); L-Histidyl-tRNA(His); L-Threonyl-tRNA(Thr); L-Cysteinyl-tRNA(Cys); L-Isoleucyl-tRNA(Ile); N-Formylmethionyl-tRNA; L-Asparaginyl-tRNA(Asn); L-Phenylalanyl-tRNA(Phe); L-Tryptophanyl-tRNA(Trp); L-Glutamyl-tRNA(Gln); L-Aspartyl-tRNA(Asn); L-Seryl-tRNA(Sec); L-Selenocysteinyl-tRNA(Sec); L-Pyrrolysine; O-Phosphoseryl-tRNA(Sec); O-Phosphoseryl-tRNA(Cys); L-Pyrrolysyl-tRNA(Pyl)

Name of this pathway: Aminoacyl-tRNA biosynthesis - Rhizobiales bacterium NRL2
KEGG pathway rbm00970
Class: Genetic Information Processing > Translation

## Related pathways
  Alanine, aspartate and glutamate metabolism; Glycine, serine and threonine metabolism; Cysteine and methionine metabolism; Valine, leucine and isoleucine biosynthesis; Lysine biosynthesis; Arginine and proline metabolism; Histidine metabolism; Tryptophan metabolism; Phenylalanine, tyrosine and tryptophan biosynthesis
